MapMan bin: Cellular respiration > tricarboxylic acid cycle > mitochondrial NAD-dependent malate dehydrogenase
Species: Oryza sativa Japonica Group
Database: MapMan bin assignment (MapMan store resource 541)
Identifier: 2.3.8
Parent bin: Cellular respiration > tricarboxylic acid cycle

Genes assigned to this bin (2):
- LOC4326249 (malate dehydrogenase, mitochondrial)
- LOC4339682 (malate dehydrogenase, mitochondrial)
